Cell cycle organisation > cytokinesis > cell-plate formation > phragmoplastin (DRP1)
Zoysia japonica ssp. nagirizaki, MapMan bin assignment (PLAZA 5.0)

Identifier: 13.4.2.6
Parent bin: Cell cycle organisation > cytokinesis > cell-plate formation

Genes assigned to this bin (4):
- Zjn_sc00027.1.g02200.1.sm.mkhc
- Zjn_sc00012.1.g02150.1.sm.mkhc
- Zjn_sc00053.1.g03020.1.sm.mkhc
- Zjn_sc00014.1.g02000.1.sm.mkhc
